Pantothenate/CoA biosynthesis in Lacunisphaera limnophila IG16b

Genome GCF_001746835.1 (Verrucomicrobiota); 7 of 13 orthologous groups present.

- PanB, Ketopantoate hydroxymethyltransferase (COG0413; EC 2.1.2.11): Verru16B_RS09135 (WP_069961996.1, 263 aa)
- PanE, Ketopantoate reductase (COG1893; EC 1.1.1.169): Verru16B_RS03255 (WP_069960936.1, 321 aa), Verru16B_RS07095 (WP_069961623.1, 321 aa)
- PanD, Aspartate 1-decarboxylase (COG0853; EC 4.1.1.11): Verru16B_RS09155 (WP_069962000.1, 116 aa)
- PanC, Pantothenate synthetase (pantoate--beta-alanine ligase, AMP-forming) (COG0414; EC 6.3.2.1): Verru16B_RS03260 (WP_069960937.1, 280 aa), Verru16B_RS09140 (WP_069961997.1, 252 aa)
- CoaBC, Phosphopantothenoylcysteine synthetase (COG0452; EC 4.1.1.36;EC 6.3.2.5): Verru16B_RS09145 (WP_069961998.1, 413 aa)
- CoaD, Phosphopantetheine adenylyltransferase (COG0669; EC 2.7.7.3): Verru16B_RS12715 (WP_069962630.1, 159 aa)
- CoaE, Dephospho-CoA kinase (COG0237; EC 2.7.1.24): Verru16B_RS15650 (WP_069963784.1, 207 aa)
Not found in this genome: GadA (COG0076), aPPS (COG1701), CoaA (COG1072), PanK (COG5146), PoK (COG1829), CAB4 (COG1019)
